Organism: Salvia bowleyana
Source: MapMan bin assignment (PLAZA 5.0)

Genes assigned to this bin (1):
- SalBow1G4844

MapMan bin: Nucleotide metabolism > purines > extracellular ATP > ATP exporter (ANT1)
Identifier: 6.1.6.1
Parent bin: Nucleotide metabolism > purines > extracellular ATP
